Pyridoxal 5'-phosphate salvage in Flavobacterium aquaticum

Class: Cofactor metabolism. Proteins placed by automatic annotation (unreviewed entries).

Sub-pathway: pyridoxal 5'-phosphate from pyridoxine 5'-phosphate
Step 1 of 1: pyridoxal 5'-phosphate synthase (EC 1.4.3.5). Genes: pdxH (B0I03_105221, A0A327YQ37)
  pyridoxine 5'-phosphate + O2 = pyridoxal 5'-phosphate + H2O2 [RHEA:15149]
  pyridoxamine 5'-phosphate + O2 + H2O = pyridoxal 5'-phosphate + H2O2 + NH4(+) [RHEA:15817]
